Organism: Chryseobacterium taeanense. Proteins placed by automatic annotation (unreviewed entries).

Sub-pathway: D-glyceraldehyde 3-phosphate and glycerone phosphate from D-glucose
Step 2 of 4: glucose-6-phosphate isomerase (EC 5.3.1.9). Genes: pgi (SAMN05421846_103331, A0A1G8HBC8)
  alpha-D-glucose 6-phosphate = beta-D-fructose 6-phosphate [RHEA:11816]
Step 3 of 4: 6-phosphofructokinase (EC 2.7.1.11). Genes: pfkA (SAMN05421846_101251, A0A1G8DP03)
  beta-D-fructose 6-phosphate + ATP = beta-D-fructose 1,6-bisphosphate + ADP + H(+) [RHEA:16109]
Step 4 of 4: fructose-bisphosphate aldolase (EC 4.1.2.13). Genes: SAMN05421846_108148 (A0A1G8L0G7)
  beta-D-fructose 1,6-bisphosphate = D-glyceraldehyde 3-phosphate + dihydroxyacetone phosphate [RHEA:14729]

Sub-pathway: D-glyceraldehyde 3-phosphate from glycerone phosphate
Step 1 of 1: triose-phosphate isomerase (EC 5.3.1.1). Genes: tpiA (SAMN05421846_109128, A0A1G8LJ26)
  D-glyceraldehyde 3-phosphate = dihydroxyacetone phosphate [RHEA:18585]

Sub-pathway: pyruvate from D-glyceraldehyde 3-phosphate
Step 2 of 5: phosphoglycerate kinase (EC 2.7.2.3). Genes: pgk (SAMN05421846_11524, A0A1G8NV42)
  (2R)-3-phosphoglycerate + ATP = (2R)-3-phospho-glyceroyl phosphate + ADP [RHEA:14801]
Step 3 of 5: phosphoglycerate mutase (2,3-diphosphoglycerate-dependent) (EC 5.4.2.11); phosphoglycerate mutase (2,3-diphosphoglycerate-independent) (EC 5.4.2.12). Genes: gpmI (SAMN05421846_102212, A0A1G8FNZ3)
  (2R)-2-phosphoglycerate = (2R)-3-phosphoglycerate [RHEA:15901]
Step 4 of 5: phosphopyruvate hydratase (EC 4.2.1.11). Genes: eno (SAMN05421846_103158, A0A1G8GXX9)
  (2R)-2-phosphoglycerate = phosphoenolpyruvate + H2O [RHEA:10164]
Step 5 of 5: pyruvate kinase (EC 2.7.1.40). Genes: SAMN05421846_101144 (A0A1G8DF85)
  pyruvate + ATP = phosphoenolpyruvate + ADP + H(+) [RHEA:18157]

Pathway: glycolysis (carbohydrate degradation) in Chryseobacterium taeanense.
